L-phenylalanine biosynthesis in Marinisporobacter balticus

Class: Amino-acid biosynthesis. Proteins placed by automatic annotation (unreviewed entries).

Sub-pathway: phenylpyruvate from prephenate
Step 1 of 1: prephenate dehydratase (EC 4.2.1.51); chorismate mutase (EC 5.4.99.5). Genes: EV214_11450 (A0A4R2L3W1)
  prephenate + H(+) = 3-phenylpyruvate + CO2 + H2O [RHEA:21648]
  chorismate = prephenate [RHEA:13897]
